Organism: Anthoceros agrestis
Source: MapMan bin assignment (PLAZA 5.0)

Nucleoporin (1):
AagrBONN_evm.TU.Sc2ySwM_228.3069

Nucleoporin (1):
AagrBONN_evm.TU.Sc2ySwM_344.3653

MapMan bin: Protein translocation > nucleus > nucleocytoplasmic transport > nuclear pore complex (NPC) > nuclear basket
Identifier: 23.5.1.1.5
Parent bin: Protein translocation > nucleus > nucleocytoplasmic transport > nuclear pore complex (NPC)
Child terms with annotated genes: Protein translocation > nucleus > nucleocytoplasmic transport > nuclear pore complex (NPC) > nuclear basket > nucleoporin (NUP50) (1); Protein translocation > nucleus > nucleocytoplasmic transport > nuclear pore complex (NPC) > nuclear basket > nucleoporin (NUA) (1)
